UDP-alpha-D-glucuronate biosynthesis in Chlamydomonas reinhardtii

Class: Nucleotide-sugar biosynthesis. Proteins placed by automatic annotation (unreviewed entries).

Sub-pathway: UDP-alpha-D-glucuronate from UDP-alpha-D-glucose
Step 1 of 1: UDP-glucose 6-dehydrogenase (EC 1.1.1.22). Genes: EZY12 (A2PZC3), CHLRE_06g278185v5 (A8J914), CHLRE_12g532450v5 (A0A2K3D4X2)
  UDP-alpha-D-glucose + 2 NAD(+) + H2O = UDP-alpha-D-glucuronate + 2 NADH + 3 H(+) [RHEA:23596]

Not placed at a step:
Other members. Genes: CHLRE_07g357200v5 (A0A2K3DLR6)
